Cellular senescence - Gymnodraco acuticeps
KEGG pathway gacu04218
Organism: Gymnodraco acuticeps (Eukaryotes > Animals > Fishes > other Teleostei)
Derived from the reference map by orthology, which does not show that the pathway is active here.
Class: Cellular Processes > Cell growth and death

Cellular senescence is a state of irreversible cellular arrest and can be triggered by a number of factors, such as telomere shortening, oncogene activation, irradiation, DNA damage and oxidative stress. It is characterized by enlarged flattened morphology, senescence-associated beta-galactosidase (SA-b-gal) activity, secretion of inflammatory cytokines, growth factors and matrix metalloproteinases, as part of the senescence-associated secretory phenotype (SASP). Cellular senescence is functionally associated with many biological processes including aging, tumor suppression, placental biology, embryonic development, and wound healing.

[Interactions and regulation (reference wiring, genes placed by orthology)]
- tgfb1a group (tgfb1a, tgfb5, tgfb2, tgfb3, 117533777 [TGFB3]) activates 117542627 [TGFBR2]/117553895 [TGFBR2].
- 117542627 [TGFBR2]/117553895 [TGFBR2] activates smad2 group (smad2, smad3b, smad3a, 117554769 [SMAD2]).
- smad2 group induces expression of cdkn2.
- cdkn2 inhibits the complex of cdk4/cdk21/cdk6 + ccnd1 group (ccnd1, ccnd2a, ccndx, ccnd3, 117532640 [CCND1], 117559178 [CCND2]).
- The complex of cdk4/cdk21/cdk6 + ccnd1 group inhibits rb1/rbl1/117549139 [RBL1] by phosphorylation.
- rb1/rbl1/117549139 [RBL1] inhibits e2f1 group (e2f1, e2f2, e2f5, e2f4, 117539794 [transcription factor E2F3], 117541451 [transcription factor E2F3], 117533257 [E2F4_5], 117557203 [E2F4_5]).
- e2f1 group induces expression of 117533921 [MYBL2] and foxm1.
- 117533921 [MYBL2] binds lin9 group (lin9, lin37, lin52, lin54, rbbp4, 117550112 [RBBP4], 117554630 [RBBP4]).
- foxm1 binds lin9 group.
- cdk4/cdk21/cdk6 binds ccnd1 group.
- pik3cb group (pik3cb, pik3cd, pik3r2, pik3r3b, pik3r1, 117542378 [PIK3CA_B_D], 117545508 [PIK3CA_B_D], 117535004 [PIK3R1_2_3], 117542274 [PIK3R1_2_3], 117545568 [PIK3R1_2_3]) indirectly inhibits foxo1a group (foxo1a, foxo3b, foxo6b, 117562657 [FOXO1], 117545167 [FOXO3]).
- foxo1a group binds smad2 group.
- 117534791 [MHC1] group (117534791 [MHC1], 117534799 [MHC1], 117536478 [MHC1], 117552316 [MHC1]) indirectly induces expression of cdkn1a/cdkn1d.
- cdkn1a/cdkn1d inhibits the complex of cdk2 + ccne1/117535208 [CCNE]/117536667 [CCNE].
- The complex of cdk2 + ccne1/117535208 [CCNE]/117536667 [CCNE] inhibits rb1/rbl1/117549139 [RBL1] by phosphorylation.
- sirt1 inhibits foxo3b/foxo6b/117545167 [FOXO3].
- foxo3b/foxo6b/117545167 [FOXO3] induces expression of cdkn1a/cdkn1d.
- cdkn1a/cdkn1d inhibits the complex of cdk2 + ccna2/ccna1, the complex of cdk2 + ccne1/117535208 [CCNE]/117536667 [CCNE] and the complex of cdk4/cdk21/cdk6 + ccnd1 group.
- The complex of cdk4/cdk21/cdk6 + ccnd1 group inhibits rb1/rbl1/117549139 [RBL1] by phosphorylation.
- The complex of cdk2 + ccne1/117535208 [CCNE]/117536667 [CCNE] inhibits rb1/rbl1/117549139 [RBL1] by phosphorylation.
- The complex of cdk2 + ccna2/ccna1 activates 117533921 [MYBL2] by phosphorylation.
- ptena/117548389 [PTEN] inhibits Phosphatidylinositol-3,4,5-trisphosphate.
- Phosphatidylinositol-3,4,5-trisphosphate activates akt1 group (akt1, akt2, akt3a, 117544558 [AKT], 117560397 [AKT]).
- akt1 group inhibits foxo3b/foxo6b/117545167 [FOXO3] and tsc1b/tsc2 by phosphorylation.
- tsc1b/tsc2 inhibits rheb/rhebl1.
- rheb/rhebl1 activates mtor.
- mtor indirectly activates tp53.
- tp53 induces expression of cdkn1a/cdkn1d.
- The complex of smad2 group + foxo1a group induces expression of cdkn1a/cdkn1d.
- cdk2 binds ccne1/117535208 [CCNE]/117536667 [CCNE].
- kras group (kras, rras, rras2, zgc:55558, 117537131 [RRAS2], si:ch73-116o1.2, 117545900 [HRAS]) activates pik3cb group, rassf5 and raf1a.
- kras group activates Hydroxyl radical/Hydrogen peroxide.
- pik3cb group activates Phosphatidylinositol-3,4,5-trisphosphate.
- rassf5 activates hipk3b group (hipk3b, hipk1a, hipk2, 117557599 [HIPK], 117561357 [HIPK]) and ppp1cc group (ppp1cc, ppp1cab, ppp1caa, 117542741 [PPP1C], 117548936 [PPP1C], 117553916 [PPP1C]).
- hipk3b group activates tp53 by phosphorylation.
- ppp1cc group activates rb1/rbl1/117549139 [RBL1] by dephosphorylation.
- raf1a activates map2k1/map2k2b/map2k2a by phosphorylation.
- map2k1/map2k2b/map2k2a activates mapk3/mapk1 by phosphorylation.
- mapk3/mapk1 activates ets1 and mapk13 group (mapk13, mapk14a, mapk14b, mapk12a, mapk11, zgc:171775, 117562577 [P38]) by phosphorylation.
- mapk13 group activates tp53 by phosphorylation.
- tp53 activates gadd45gb.1 group (gadd45gb.1, gadd45aa, gadd45ga, gadd45ab, 117542926 [GADD45], 117550887 [GADD45]).
- gadd45gb.1 group inhibits the complex of cdk1 + ccnp group (ccnp, ccnb3, 117558798 [CCNB1], 117558809 [CCNB1], 117533657 [CCNB2], 117557835 [CCNB2], 117557839 [CCNB2]).
- Hydroxyl radical/Hydrogen peroxide activates map2k6/117548594 [MAP2K6].
- map2k6/117548594 [MAP2K6] activates mapk13 group by phosphorylation.
- The complex of rassf5 + fbxw11a inhibits mdm2.
- mdm2 inhibits tp53.
- The complex of mre11a + rad50 + nbn binds rad50.
- The complex of mre11a + rad50 + nbn activates atm by phosphorylation.
- atm activates chek2 by phosphorylation.
- chek2 activates tp53 by phosphorylation.
- The complex of rad9a/rad9b + rad1 binds rad1.
- The complex of rad9a/rad9b + rad1 activates atr by phosphorylation.
- atr activates chek1 by phosphorylation.
- chek1 activates tp53 by phosphorylation.
- sirt1 inhibits tp53.
- cdk2 binds ccna2/ccna1.
- cdk1 binds ccnp group.
- The complex of cdk2 + ccne1/117535208 [CCNE]/117536667 [CCNE] inhibits rb1/rbl1/117549139 [RBL1] by phosphorylation.
- Sirolimus inhibits mtor.
- mtor inhibits 117560996 [EIF4EBP1] by phosphorylation.
- gata4 induces expression of traf3ip2a/117540608 [TRAF3IP2]/117560712 [TRAF3IP2].
- traf3ip2a/117540608 [TRAF3IP2]/117560712 [TRAF3IP2] indirectly activates rela.
- mapkapk2a/117540774 [MAPKAPK2] inhibits zfp36l1b group (zfp36l1b, zfp36l2, zfp36l1a, sb:cb81, zgc:114130) by phosphorylation.
- The complex of cdk4/cdk21/cdk6 + ccnd1 group inhibits rb1/rbl1/117549139 [RBL1] by phosphorylation.
- Calcium cation activates calm1a group (calm1a, calml4a, calm2a, calm3a, 117554187 [CALM]) and capn1a group (capn1a, capn1, 117534434 [CAPN1], 117558516 [CAPN1], 117558532 [CAPN1], 117562483 [CAPN1], 117535626 [CAPN2], 117553009 [CAPN2], 117553016 [CAPN2]).
- calm1a group activates ppp3cb group (ppp3cb, ppp3r1a, ppp3r1b, 117534701 [PPP3C], 117536359 [PPP3C], 117552299 [PPP3C]).
- ppp3cb group activates nfatc1 group (nfatc1, nfatc2a, nfatc3a, nfatc4, 117553822 [NFATC1], 117539593 [NFATC2]) by dephosphorylation.
- slc25a5/slc25a4/si:dkey-251i10.1 binds the complex of slc25a5/slc25a4/si:dkey-251i10.1 + vdac1 group (vdac1, vdac2, vdac3, 117543350 [VDAC2], zgc:56235) + ppid.

[Genes]
- zfp36l1b (117532377): mRNA decay activator protein ZFP36L1b [K18753]
- cdk1 (117532535): cyclin-dependent kinase 1 [K02087; EC 2.7.11.22, 2.7.11.23]
- pik3r2 (117532612): phosphatidylinositol 3-kinase regulatory subunit beta [K02649]
- 117532640: G1/S-specific cyclin-D1 [K04503]
- map2k2b (117532733): dual specificity mitogen-activated protein kinase kinase 2b [K04369; EC 2.7.12.2]
- mtor (117532816): serine/threonine-protein kinase mTOR [K07203; EC 2.7.11.1]
- e2f1 (117532846): transcription factor E2F1 [K17454]
- mapk13 (117532852): mitogen-activated protein kinase 13 [K04441; EC 2.7.11.24]
- zgc:171775 (117532885): STKc_p38 domain-containing protein [K04441; EC 2.7.11.24]
- 117533257: transcription factor E2F5-like isoform X1 [K04682]
- 117533657: G2/mitotic-specific cyclin-B2 [K21770]
- 117533777: transforming growth factor beta-3 [K13377]
- gata4 (117533810): transcription factor GATA-4 [K09183]
- lin9 (117533824): protein lin-9 homolog [K21773]
- 117533921: myb-related protein B-like [K21769]
- cdk4 (117534213): cyclin-dependent kinase 4 [K02089; EC 2.7.11.22]
- cdk2 (117534230): cyclin-dependent kinase 2 [K02206; EC 2.7.11.22]
- pik3cb (117534275): phosphatidylinositol 4,5-bisphosphate 3-kinase catalytic subunit beta isoform isoform X1 [K00922; EC 2.7.1.153]
- 117534434: calpain-1 [K01367; EC 3.4.22.52]
- ccne1 (117534598): G1/S-specific cyclin-E1 isoform X1 [K06626]
- 117534628: transcriptional regulator Myc-like [K04377]
- 117534701: serine/threonine-protein phosphatase 2B catalytic subunit beta isoform-like [K04348; EC 3.1.3.16]
- ppp3cb (117534709): serine/threonine-protein phosphatase 2B catalytic subunit beta isoform isoform X1 [K04348; EC 3.1.3.16]
- 117534791: major histocompatibility complex class I-related gene protein-like [K06751]
- 117534799: H-2 class I histocompatibility antigen, Q9 alpha chain-like isoform X1 [K06751]
- 117535004: phosphatidylinositol 3-kinase regulatory subunit alpha-like isoform X1 [K02649]
- ccna2 (117535110): cyclin-A2 [K06627]
- ccna1 (117535131): cyclin-A1 [K06627]
- 117535208: G1/S-specific cyclin-E1 [K06626]
- chek1 (117535558): LOW QUALITY PROTEIN: serine/threonine-protein kinase Chk1 [K02216; EC 2.7.11.1]
- 117535626: calpain-2 [K03853; EC 3.4.22.53]
- trpv4 (117535767): transient receptor potential cation channel subfamily V member 4 [K04973]
- 117536300: LOW QUALITY PROTEIN: inositol 1,4,5-trisphosphate receptor type 3-like [K04960]
- 117536359: serine/threonine-protein phosphatase 2B catalytic subunit alpha isoform-like isoform X1 [K04348; EC 3.1.3.16]
- hipk3b (117536453): homeodomain-interacting protein kinase 3 isoform X1 [K08826; EC 2.7.11.1]
- 117536478: H-2 class I histocompatibility antigen, Q10 alpha chain-like isoform X1 [K06751]
- 117536667: G1/S-specific cyclin-E1 [K06626]
- si:dkey-251i10.1 (117536788): ADP/ATP translocase 2 [K05863]
- smad2 (117536909): mothers against decapentaplegic homolog 2 isoform X1 [K04500]
- rras (117537128): ras-related protein R-Ras [K07830]
- 117537131: LOW QUALITY PROTEIN: ras-related protein R-Ras-like [K07830]
- nfatc2a (117537338): nuclear factor of activated T-cells, cytoplasmic 2 isoform X1 [K17332]
- slc25a5 (117537646): ADP/ATP translocase 2 [K05863]
- slc25a4 (117537754): ADP/ATP translocase 1 [K05863]
- rb1 (117538439): retinoblastoma-associated protein [K06618]
- map2k1 (117538865): dual specificity mitogen-activated protein kinase kinase 1 [K04368; EC 2.7.12.2]
- smad3b (117538911): mothers against decapentaplegic homolog 3b [K23605]
- rad1 (117538917): LOW QUALITY PROTEIN: cell cycle checkpoint protein RAD1 [K02830; EC 3.1.11.2]
- ppp1cc (117539053): serine/threonine-protein phosphatase PP1-gamma catalytic subunit A isoform X1 [K06269; EC 3.1.3.16]
- rad9b (117539059): cell cycle checkpoint control protein RAD9B [K10995]
- 117539593: nuclear factor of activated T-cells, cytoplasmic 2-like [K17332]
- calm1a (117539693): calmodulin-1a [K02183]
- 117539794: transcription factor E2F3-like [K06620]
- rbl1 (117539925): LOW QUALITY PROTEIN: retinoblastoma-like protein 1 [K04681]
- tsc1b (117539972): TSC complex subunit 1b [K07206]
- rad50 (117540204): DNA repair protein RAD50 [K10866; EC 3.6.-.-]
- vdac1 (117540207): voltage-dependent anion-selective channel protein 1 [K05862]
- foxo1a (117540443): forkhead box protein O1-A [K07201]
- 117540608: adaptor protein CIKS [K21124]
- 117540774: mitogen-activated protein kinase-activated protein kinase 2 [K04443; EC 2.7.11.1]
- nfatc4 (117540835): nuclear factor of activated T-cells, cytoplasmic 4 isoform X1 [K17334]
- rheb (117541129): GTP-binding protein Rheb [K07208]
- 117541451: transcription factor E2F3-like [K06620]
- e2f5 (117541518): transcription factor E2F5 [K04682]
- cacna1db (117541859): LOW QUALITY PROTEIN: voltage-dependent L-type calcium channel subunit alpha-1D [K04851]
- pik3cd (117541887): phosphatidylinositol 4,5-bisphosphate 3-kinase catalytic subunit delta isoform [K00922; EC 2.7.1.153]
- mapk14a (117541966): mitogen-activated protein kinase 14A isoform X1 [K04441; EC 2.7.11.24]
- mcu (117542198): calcium uniporter protein, mitochondrial isoform X1 [K20858]
- 117542274: phosphatidylinositol 3-kinase regulatory subunit gamma-like isoform X1 [K02649]
- ppp3r1a (117542348): calcineurin subunit B type 1 [K06268]
- 117542378: phosphatidylinositol 4,5-bisphosphate 3-kinase catalytic subunit alpha isoform-like isoform X1 [K00922; EC 2.7.1.153]
- 117542627: TGF-beta receptor type-2 [K04388; EC 2.7.11.30]
- rela (117542722): transcription factor p65 isoform X1 [K04735]
- serpine1 (117542738): plasminogen activator inhibitor 1 [K03982]
- 117542741: serine/threonine-protein phosphatase PP1-beta catalytic subunit [K06269; EC 3.1.3.16]
- ccnd2a (117542821): G1/S-specific cyclin-D2a [K10151]
- e2f4 (117542826): transcription factor E2F4 [K04682]
- gadd45gb.1 (117542925): growth arrest and DNA-damage-inducible, gamma b, tandem duplicate 1 [K04402]
- 117542926: growth arrest and DNA-damage-inducible protein [K04402]
- raf1a (117542983): raf-1 proto-oncogene, serine/threonine kinase a isoform X1 [K04366; EC 2.7.11.1]
- 117543350: voltage-dependent anion-selective channel protein 2-like isoform X1 [K15040]
- 117543405: interleukin 8 [K10030]
- tgfb5 (117543536): transforming growth factor beta-2 proprotein [K13376]
- itpr1b (117543700): inositol 1,4,5-trisphosphate receptor type 1 isoform X1 [K04958]
- mapk3 (117544100): mitogen-activated protein kinase 3 [K04371; EC 2.7.11.24]
- zgc:55558 (117544128): GTPase HRas [K07827]
- 117544558: RAC serine/threonine-protein kinase [K04456; EC 2.7.11.1]
- myca (117544662): transcriptional regulator Myc-A [K04377]
- ppp1cab (117545022): protein phosphatase 1, catalytic subunit, alpha isozyme b [K06269; EC 3.1.3.16]
- 117545167: forkhead box protein O3-like isoform X1 [K09408]
- si:ch73-116o1.2 (117545348): ras-related protein M-Ras isoform X1 [K07831]
- gadd45aa (117545436): growth arrest and DNA-damage-inducible, alpha, a [K04402]
- 117545508: phosphatidylinositol 4,5-bisphosphate 3-kinase catalytic subunit alpha isoform [K00922; EC 2.7.1.153]
- 117545568: phosphatidylinositol 3-kinase regulatory subunit gamma-like [K02649]
- itpr2 (117545674): inositol 1,4,5-trisphosphate receptor type 2 [K04959]
- kras (117545716): GTPase KRas isoform X1 [K07827]
- 117545900: GTPase HRas [K02833]
- map2k2a (117546153): dual specificity mitogen-activated protein kinase kinase 2a [K04369; EC 2.7.12.2]
- ccnb3 (117546339): G2/mitotic-specific cyclin-B3 isoform X1 [K21771]
- mapk1 (117546425): mitogen-activated protein kinase 1 [K04371; EC 2.7.11.24]
- rras2 (117547244): ras-related protein R-Ras2 [K07830]
- hipk1a (117547434): homeodomain-interacting protein kinase 1 isoform X1 [K08826; EC 2.7.11.1]
- mapk14b (117547509): LOW QUALITY PROTEIN: mitogen-activated protein kinase 14B [K04441; EC 2.7.11.24]
- mapkapk2a (117547517): MAP kinase-activated protein kinase 2 [K04443; EC 2.7.11.1]
- rassf5 (117547518): ras association domain-containing protein 5 isoform X1 [K08015]
- cacna1da (117548197): calcium channel, voltage-dependent, L type, alpha 1D subunit, a isoform X1 [K04851]
- 117548389: phosphatidylinositol 3,4,5-trisphosphate 3-phosphatase and dual-specificity protein phosphatase PTEN-like isoform X1 [K01110; EC 3.1.3.16, 3.1.3.48, 3.1.3.67]
- ccndx (117548459): cyclin Dx [K10151]
- cdk21 (117548532): cyclin-dependent kinase 6 [K02091; EC 2.7.11.22]
- 117548594: mitogen-activated protein kinase kinase 6 [K04433; EC 2.7.12.2]
- ppp1caa (117548669): protein phosphatase 1, catalytic subunit, alpha isozyme a [K06269; EC 3.1.3.16]
- 117548936: serine/threonine-protein phosphatase PP1-beta catalytic subunit-like [K06269; EC 3.1.3.16]
- 117549139: retinoblastoma-like protein 2 [K04681]
- calml4a (117549326): calmodulin-like protein 4a isoform X1 [K02183]
- smad3a (117549346): mothers against decapentaplegic homolog 3a isoform X1 [K23605]
- lin52 (117549809): protein lin-52 homolog [K21775]
- tgfb3 (117549945): transforming growth factor beta-3 proprotein [K13377]
- akt1 (117550034): LOW QUALITY PROTEIN: RAC-alpha serine/threonine-protein kinase [K04456; EC 2.7.11.1]
- 117550112: histone-binding protein RBBP4 [K10752]
- hipk2 (117550770): homeodomain-interacting protein kinase 2 isoform X1 [K08826; EC 2.7.11.1]
- mapk12a (117550850): mitogen-activated protein kinase 12 [K04441; EC 2.7.11.24]
- 117550887: growth arrest and DNA-damage-inducible protein [K04402]
- cdkn1a (117551026): cyclin-dependent kinase inhibitor 1 isoform X1 [K06625]
- 117551047: LOW QUALITY PROTEIN: inositol 1,4,5-trisphosphate receptor type 1-like [K04958]
- ccnd3 (117551118): G1/S-specific cyclin-D3 [K10152]
- rhebl1 (117551161): ras homolog, mTORC1 binding like 1 [K07208]
- zgc:56235 (117551297): voltage-dependent anion-selective channel protein 2 isoform X1 [K15041]
- atm (117551661): serine-protein kinase ATM isoform X1 [K04728; EC 2.7.11.1]
- akt2 (117551707): RAC-beta serine/threonine-protein kinase [K04456; EC 2.7.11.1]
- ets1 (117551708): LOW QUALITY PROTEIN: protein C-ets-1 [K02678]
- ccnp (117551767): cyclin N-terminal domain-containing protein 2 isoform X1 [K21770]
- calm2a (117551852): calmodulin 2a (phosphorylase kinase, delta) [K02183]
- zfp36l2 (117551925): mRNA decay activator protein ZFP36L2 [K18753]
- ppp3r1b (117551945): calcineurin subunit B type 1b [K06268]
- calm3a (117552177): calmodulin 3a (phosphorylase kinase, delta) [K02183]
- mre11a (117552207): double-strand break repair protein MRE11 [K10865]
- zgc:114130 (117552283): mRNA decay activator protein ZFP36L1 [K18753]
- 117552299: serine/threonine-protein phosphatase 2B catalytic subunit alpha isoform isoform X1 [K04348; EC 3.1.3.16]
- 117552316: major histocompatibility complex class I-related gene protein-like [K06751]
- foxm1 (117552416): LOW QUALITY PROTEIN: forkhead box protein M1 [K09406]
- sirt1 (117552426): NAD-dependent protein deacetylase sirtuin-1 [K11411; EC 2.3.1.286]
- 117552612: LOW QUALITY PROTEIN: inositol 1,4,5-trisphosphate receptor type 3-like [K04960]
- tp53 (117552767): cellular tumor antigen p53 [K04451]
- capn1a (117553001): calpain 1, (mu/I) large subunit a [K01367; EC 3.4.22.52]
- 117553009: calpain-2 [K03853; EC 3.4.22.53]
- 117553016: calpain-2 [K03853; EC 3.4.22.53]
- map2k6 (117553527): dual specificity mitogen-activated protein kinase kinase 6 [K04433; EC 2.7.12.2]
- ppid (117553600): peptidyl-prolyl cis-trans isomerase D [K05864; EC 5.2.1.8]
- 117553822: nuclear factor of activated T-cells, cytoplasmic 1-like isoform X1 [K04446]
- nbn (117553893): nibrin [K10867]
- 117553895: TGF-beta receptor type-2 [K04388; EC 2.7.11.30]
- 117553916: serine/threonine-protein phosphatase PP1-beta catalytic subunit-like [K06269; EC 3.1.3.16]
- lin37 (117553973): protein lin-37 homolog isoform X1 [K21774]
- 117554187: calmodulin-1 [K02183]
- 117554630: histone-binding protein RBBP4 [K10752]
- 117554769: mothers against decapentaplegic homolog 2 [K04500]
- cdkn2 (117555322): cyclin-dependent kinase 4 inhibitor B [K04685]
- capn1 (117555502): calpain-1 catalytic subunit [K01367; EC 3.4.22.52]
- tgfb2 (117555508): transforming growth factor beta-2 proprotein isoform X1 [K13376]
- cxcl19 (117555523): C-X-C motif chemokine 19 [K10030]
- tgfb1a (117555603): transforming growth factor, beta 1a [K13375]
- fbxw11a (117555793): F-box/WD repeat-containing protein 11a isoform X1 [K03362]
- rad9a (117555880): cell cycle checkpoint control protein RAD9A [K10994; EC 3.1.11.2]
- foxo3b (117555971): forkhead box protein O3B [K09408]
- e2f2 (117556404): transcription factor E2F2 [K09389]
- nfatc3a (117556701): nuclear factor of activated T-cells, cytoplasmic 3 [K17333]
- traf3ip2a (117557150): adapter protein CIKS [K21124]
- 117557203: LOW QUALITY PROTEIN: transcription factor E2F5-like [K04682]
- ccnd1 (117557335): G1/S-specific cyclin-D1 [K04503]
- mdm2 (117557577): E3 ubiquitin-protein ligase Mdm2 [K06643; EC 2.3.2.27]
- 117557599: homeodomain interacting protein kinase [K08826; EC 2.7.11.1]
- 117557835: G2/mitotic-specific cyclin-B2 [K21770]
- 117557839: G2/mitotic-specific cyclin-B2 [K21770]
- cdkn1d (117558263): cyclin-dependent kinase inhibitor 1D [K06625]
- 117558466: insulin-like growth factor-binding protein 3 [K10138]
- 117558516: calpain-1 [K01367; EC 3.4.22.52]
- 117558532: calpain-1 [K01367; EC 3.4.22.52]
- gadd45ga (117558642): growth arrest and DNA-damage-inducible, gamma a [K04402]
- rbbp4 (117558700): histone-binding protein RBBP4 isoform X1 [K10752]
- atr (117558768): LOW QUALITY PROTEIN: serine/threonine-protein kinase ATR [K06640; EC 2.7.11.1]
- 117558798: G2/mitotic-specific cyclin-B1 [K05868]
- 117558809: G2/mitotic-specific cyclin-B1 [K05868]
- zfp36l1a (117558830): mRNA decay activator protein ZFP36L1a [K18753]
- trpm7 (117558967): transient receptor potential cation channel subfamily M member 7 isoform X1 [K04982; EC 2.7.11.1]
- gadd45ab (117558996): growth arrest and DNA-damage-inducible, alpha, b [K04402]
- 117559178: G1/S-specific cyclin-D2 [K10151]
- nfatc1 (117559326): LOW QUALITY PROTEIN: nuclear factor of activated T-cells, cytoplasmic 1 [K04446]
- foxo6b (117559927): forkhead box protein O6b isoform X1 [K09408]
- 117560397: RAC serine/threonine-protein kinase [K04456; EC 2.7.11.1]
- vdac3 (117560493): voltage-dependent anion-selective channel protein 3 isoform X1 [K15041]
- igfbp3 (117560551): insulin-like growth factor-binding protein 3 [K10138]
- pik3r3b (117560597): phosphoinositide-3-kinase, regulatory subunit 3b (gamma) isoform X1 [K02649]
- sb:cb81 (117560694): butyrate response factor [K18753]
- 117560712: adaptor protein CIKS [K21124]
- akt3a (117560747): LOW QUALITY PROTEIN: RAC-gamma serine/threonine-protein kinase [K04456; EC 2.7.11.1]
- ptena (117560847): phosphatase and tensin homolog A isoform X1 [K01110; EC 3.1.3.16, 3.1.3.48, 3.1.3.67]
- vdac2 (117560888): voltage-dependent anion-selective channel protein 2 [K15040]
- 117560996: eukaryotic translation initiation factor 4E binding protein 1 [K07205]
- 117561357: homeodomain interacting protein kinase [K08826; EC 2.7.11.1]
- pik3r1 (117561441): phosphatidylinositol 3-kinase regulatory subunit alpha isoform X1 [K02649]
- lin54 (117561525): protein lin-54 homolog [K21776]
- tsc2 (117561619): LOW QUALITY PROTEIN: tuberin [K07207]
- chek2 (117562423): serine/threonine-protein kinase Chk2 [K06641; EC 2.7.11.1]
- 117562483: calpain-1 [K01367; EC 3.4.22.52]
- mapk11 (117562573): mitogen-activated protein kinase 11 [K04441; EC 2.7.11.24]
- 117562577: p38 MAP kinase [K04441; EC 2.7.11.24]
- 117562657: forkhead box protein O1-A-like [K07201]
- 117562823: interleukin 6 [K05405]
- cdk6 (117562828): LOW QUALITY PROTEIN: cyclin-dependent kinase 6 [K02091; EC 2.7.11.22]

[Compounds on the reference map, across all species]
Hydrogen peroxide; Calcium cation; Phosphatidylinositol-3,4,5-trisphosphate; Sirolimus; Hydroxyl radical

[Related pathways]
- Calcium signaling pathway; FoxO signaling pathway; Cell cycle; p53 signaling pathway; mTOR signaling pathway
